MapMan bin: Chromatin organisation > post-translational histone modification > histone lysine methylation > COMPASS histone trimethylation complex
Species: Selaginella moellendorffii
Database: MapMan bin assignment (PLAZA 5.0)
Identifier: 12.3.3.1
Parent bin: Chromatin organisation > post-translational histone modification > histone lysine methylation
Child terms with annotated genes: Chromatin organisation > post-translational histone modification > histone lysine methylation > COMPASS histone trimethylation complex > component ASH2 (1); Chromatin organisation > post-translational histone modification > histone lysine methylation > COMPASS histone trimethylation complex > component RBL (1); Chromatin organisation > post-translational histone modification > histone lysine methylation > COMPASS histone trimethylation complex > component WDR5 (1); Chromatin organisation > post-translational histone modification > histone lysine methylation > COMPASS histone trimethylation complex > auxiliary component S2Lb (2)

Chromatin organisation > post-translational histone modification > histone lysine methylation > COMPASS histone trimethylation complex > component ASH2 (1):
SMO361G0750

Chromatin organisation > post-translational histone modification > histone lysine methylation > COMPASS histone trimethylation complex > component RBL (1):
- SMO145G0186

Chromatin organisation > post-translational histone modification > histone lysine methylation > COMPASS histone trimethylation complex > component WDR5 (1):
SMO119G0268

Chromatin organisation > post-translational histone modification > histone lysine methylation > COMPASS histone trimethylation complex > auxiliary component S2Lb (2):
SMO353G0368 SMO171G0024
